Tyrosine, Tryptophan, and Phenylalanine Metabolism in Leifsonia rubra CMS 76R
Subsystem of EMBL GEMs Leifsonia rubra CMS 76R, a genome-scale metabolic model of Leifsonia rubra CMS 76R. It holds 19 reactions and 22 genes.
The model file names no subsystems; reactions are grouped by the subsystem or pathway that their identifiers have in BiGG, VMH, KEGG or MetaCyc, so a group may be only a fragment of its pathway.

reaction | equation | compartment | EC | gene rule | PMID
3-deoxy-D-arabino-heptulosonate 7-phosphate synthetase | D-Erythrose 4-phosphate + H2O + Phosphoenolpyruvate → 2-Dehydro-3-deoxy-D-arabino-heptonate 7-phosphate + Phosphate | cytosol | 2.5.1.54 | WP_021810174.1 | -
3-dehydroquinate synthase | 2-Dehydro-3-deoxy-D-arabino-heptonate 7-phosphate → 3-Dehydroquinate + Phosphate | cytosol | 4.2.3.4 | WP_021809655.1 | -
3-dehydroquinate dehydratase, irreversible | 3-Dehydroquinate → 3-Dehydroshikimate + H2O | cytosol | 4.2.1.10 | WP_021809654.1 | -
Shikimate dehydrogenase | 3-Dehydroshikimate + H+ + Nicotinamide adenine dinucleotide phosphate - reduced ⇌ Nicotinamide adenine dinucleotide phosphate + Shikimate | cytosol | 1.1.1.282 | WP_051377231.1 | -
Shikimate kinase | ATP + Shikimate → ADP + H+ + Shikimate 5-phosphate | cytosol | 2.7.1.71 | WP_021809656.1 | -
3-phosphoshikimate 1-carboxyvinyltransferase | Phosphoenolpyruvate + Shikimate 5-phosphate ⇌ 5-O-(1-Carboxyvinyl)-3-phosphoshikimate + Phosphate | cytosol | 2.5.1.19 | WP_021809886.1 | -
Chorismate synthase | 5-O-(1-Carboxyvinyl)-3-phosphoshikimate → Chorismate + Phosphate | cytosol | 4.2.3.5 | WP_021809657.1 | -
Anthranilate synthase | Chorismate + L-Glutamine → Anthranilate + L-Glutamate + H+ + Pyruvate | cytosol | 4.1.3.27 | WP_021808199.1 or WP_021810790.1 | -
Anthranilate phosphoribosyltransferase | Anthranilate + 5-Phospho-alpha-D-ribose 1-diphosphate → Diphosphate + N-(5-Phospho-D-ribosyl)anthranilate | cytosol | 2.4.2.18 | WP_021810216.1 | -
Phosphoribosylanthranilate isomerase (irreversible) | N-(5-Phospho-D-ribosyl)anthranilate → 1-(2-Carboxyphenylamino)-1-deoxy-D-ribulose 5-phosphate | cytosol | 5.3.1.24 | WP_021808562.1 or WP_035896581.1 | -
Indole-3-glycerol-phosphate synthase | 1-(2-Carboxyphenylamino)-1-deoxy-D-ribulose 5-phosphate + H+ → C'-(3-Indolyl)-glycerol 3-phosphate + CO2 + H2O | cytosol | 4.1.1.48 | WP_021810793.1 | -
Tryptophan synthase (indoleglycerol phosphate) | C'-(3-Indolyl)-glycerol 3-phosphate + L-Serine → Glyceraldehyde 3-phosphate + H2O + L-Tryptophan | cytosol | 4.2.1.20 | WP_021810795.1 and WP_035898709.1 | -
Tryptophan synthase (indoleglycerol phosphate) | C'-(3-Indolyl)-glycerol 3-phosphate → Glyceraldehyde 3-phosphate + Indole | cytosol | 4.2.1.20 | WP_021810795.1 and WP_035898709.1 | -
Tryptophan synthase (indole) | Indole + L-Serine → H2O + L-Tryptophan | cytosol | 4.2.1.20 | WP_021810795.1 and WP_035898709.1 | -
Phenylalanine transaminase | 2-Oxoglutarate + L-Phenylalanine ⇌ L-Glutamate + Phenylpyruvate | cytosol | 2.6.1.9 | WP_021808280.1 or WP_021808450.1 or WP_021809988.1 or WP_021810713.1 | -
Tyrosine transaminase | 2-Oxoglutarate + L-Tyrosine ⇌ 3-(4-Hydroxyphenyl)pyruvate + L-Glutamate | cytosol | 2.6.1.1, 2.6.1.5, 2.6.1.57 | WP_021808280.1 or WP_021808450.1 or WP_021809988.1 | -
Chorismate mutase | Chorismate → Prephenate | cytosol | 5.4.99.5 | WP_021808299.1 | -
Prephenate dehydrogenase | Nicotinamide adenine dinucleotide + Prephenate → 3-(4-Hydroxyphenyl)pyruvate + CO2 + Nicotinamide adenine dinucleotide - reduced | cytosol | 1.3.1.12 | WP_021808299.1 or WP_035898355.1 | -
Prephenate dehydratase | H+ + Prephenate → CO2 + H2O + Phenylpyruvate | cytosol | 4.2.1.91 | WP_035897305.1 | -

Genes: WP_021810216.1, WP_021808199.1, WP_021810790.1, WP_021808299.1, WP_021809657.1, WP_021810174.1, WP_021809655.1, WP_021809654.1, WP_021810793.1, WP_021808280.1, WP_021808450.1, WP_021809988.1, WP_021810713.1, WP_035898355.1, WP_035897305.1, WP_021808562.1, WP_035896581.1, WP_021809886.1, WP_051377231.1, WP_021809656.1, WP_021810795.1, WP_035898709.1